Type IX secretion/gliding motility system in Algibacter luteus HNIBRBA226

Genome GCF_030344935.1 (Bacteroidota); 16 of 17 orthologous groups present.

- PorK, Type IX secretion system/gliding motility periplasmic component PorK/GldK, forms PorK-PorN ring (COG6063): O5O44_RS14760 (WP_026010103.1, 457 aa)
- PorL, Type IX secretion system/gliding motility motor stator component PorL/GldL (COG6064): O5O44_RS14755 (WP_019388233.1, 211 aa)
- PorM, Type IX secretion system/gliding motility motor rotor component PorM/GldM (COG6065): O5O44_RS14750 (WP_026010104.1, 521 aa)
- PorN, Type IX secretion system/gliding motility periplasmic component PorN/GldN, forms PorK-PorN ring (COG6066): O5O44_RS14745 (WP_019388235.1, 296 aa)
- PorP, Outer membrane porin, includes type IX secretion system component PorP/SprF (COG6067): O5O44_RS00035 (WP_289195239.1, 318 aa), O5O44_RS08930 (WP_289194031.1, 308 aa), O5O44_RS08950 (WP_289194036.1, 311 aa), O5O44_RS10435 (WP_019387518.1, 327 aa), O5O44_RS10445 (WP_289194304.1, 889 aa), O5O44_RS12540 (WP_019387417.1, 310 aa), O5O44_RS16185 (WP_289195223.1, 336 aa)
- PorQ, Type IX secretion system outer membrane component PorQ (COG6068): O5O44_RS08855 (WP_289194014.1, 339 aa)
- PorT, Type IX secretion system outer membrane porin PorT/SprT, contains beta-barrel domain (COG6069): O5O44_RS00205 (WP_289195265.1, 230 aa), O5O44_RS04445 (WP_289195884.1, 192 aa), O5O44_RS05450 (WP_289196060.1, 415 aa), O5O44_RS06700 (WP_289196257.1, 219 aa), O5O44_RS08980 (WP_289194045.1, 196 aa), O5O44_RS13415 (WP_289194766.1, 243 aa)
- PorU, Type IX secretion system sortase component PorU (COG6070): O5O44_RS03840 (WP_289195806.1, 1293 aa)
- PorV, Type IX secretion system outer membrane component PorV/LptO (COG6071): O5O44_RS03845 (WP_019386214.1, 400 aa)
- PorW, Type IX secretion system component PorW/SprE, contains TPR repeats (COG6072): O5O44_RS01780 (WP_289195501.1, 851 aa)
- Plug, Type IX secretion system periplasmic plug component (COG6074): O5O44_RS13350 (WP_019387884.1, 416 aa)
- PorX, Response regulator PorX of type IX secretion system, combines REC and PglZ domains (COG6076): O5O44_RS09540 (WP_289194143.1, 515 aa)
- SprB, Cell surface protein, contains SprB repeat of type IX secretion system (COG6075): O5O44_RS02255 (WP_289195568.1, 4444 aa), O5O44_RS06800 (WP_289196267.1, 2525 aa), O5O44_RS08955 (WP_289194038.1, 3677 aa), O5O44_RS10440 (WP_289194303.1, 2746 aa)
- CTD-A, Type IX system secreted protein, contains C-terminal sorting domain type A (COG6083): O5O44_RS00680 (WP_289195328.1, 992 aa), O5O44_RS01465 (WP_289195447.1, 433 aa), O5O44_RS01470 (WP_289195448.1, 1587 aa), O5O44_RS01960 (WP_289195523.1, 2117 aa), O5O44_RS02065 (WP_289195540.1, 360 aa), O5O44_RS02255 (WP_289195568.1, 4444 aa), O5O44_RS02260 (WP_289195569.1, 1513 aa), O5O44_RS02445 (WP_289195596.1, 1413 aa), O5O44_RS02450 (WP_289195597.1, 1409 aa), O5O44_RS02455 (WP_289195598.1, 1800 aa), O5O44_RS02460 (WP_289195599.1, 2316 aa), O5O44_RS02715 (WP_289195634.1, 609 aa), O5O44_RS02720 (WP_289195635.1, 606 aa), O5O44_RS02990 (WP_289195671.1, 872 aa), O5O44_RS03120 (WP_289195693.1, 113 aa), O5O44_RS03495 (WP_289195751.1, 308 aa), O5O44_RS03500 (WP_289195752.1, 959 aa), O5O44_RS03990 (WP_289195830.1, 462 aa), O5O44_RS04055 (WP_289195841.1, 848 aa), O5O44_RS04420 (WP_289195879.1, 988 aa), O5O44_RS04840 (WP_289195953.1, 702 aa), O5O44_RS04870 (WP_289195959.1, 256 aa), O5O44_RS04875 (WP_289195960.1, 533 aa), O5O44_RS04890 (WP_289195963.1, 658 aa), O5O44_RS04945 (WP_289195974.1, 587 aa), O5O44_RS05015 (WP_289195988.1, 297 aa), O5O44_RS05035 (WP_289195991.1, 729 aa), O5O44_RS05045 (WP_289195993.1, 803 aa), O5O44_RS05270 (WP_289196029.1, 888 aa), O5O44_RS05605 (WP_289196080.1, 582 aa), O5O44_RS05795 (WP_289196110.1, 191 aa), O5O44_RS05990 (WP_289196147.1, 3016 aa), O5O44_RS06800 (WP_289196267.1, 2525 aa), O5O44_RS06900 (WP_289196285.1, 642 aa), O5O44_RS06905 (WP_289196286.1, 305 aa), O5O44_RS07020 (WP_289196304.1, 247 aa), O5O44_RS07235 (WP_289196336.1, 1063 aa), O5O44_RS07240 (WP_289196337.1, 2017 aa), O5O44_RS07245 (WP_289196338.1, 2589 aa), O5O44_RS07255 (WP_289196340.1, 334 aa), O5O44_RS07450 (WP_289196376.1, 1555 aa), O5O44_RS07935 (WP_289193835.1, 544 aa), O5O44_RS08270 (WP_289193896.1, 862 aa), O5O44_RS08505 (WP_289193940.1, 535 aa), O5O44_RS08915 (WP_289194026.1, 246 aa), O5O44_RS09120 (WP_289194070.1, 335 aa), O5O44_RS10695 (WP_289194345.1, 372 aa), O5O44_RS10775 (WP_289194360.1, 1086 aa), O5O44_RS10795 (WP_289194364.1, 495 aa), O5O44_RS10825 (WP_289194369.1, 505 aa), O5O44_RS10855 (WP_289194375.1, 820 aa), O5O44_RS11400 (WP_289194465.1, 585 aa), O5O44_RS11500 (WP_289194483.1, 250 aa), O5O44_RS12795 (WP_289194676.1, 1990 aa), O5O44_RS12920 (WP_289194694.1, 359 aa), O5O44_RS12930 (WP_289194696.1, 873 aa), O5O44_RS13010 (WP_289194709.1, 1528 aa), O5O44_RS13375 (WP_289194760.1, 1647 aa)
- CTD-B, Type IX system secreted protein, contains C-terminal sorting domain type B (COG6085): O5O44_RS00040 (WP_289195240.1, 1564 aa), O5O44_RS00855 (WP_289195349.1, 605 aa), O5O44_RS01125 (WP_289195389.1, 904 aa), O5O44_RS01375 (WP_289195432.1, 467 aa), O5O44_RS06530 (WP_289196230.1, 1729 aa), O5O44_RS06535 (WP_289196231.1, 1635 aa), O5O44_RS06540 (WP_289196232.1, 816 aa), O5O44_RS06545 (WP_289196233.1, 907 aa), O5O44_RS08935 (WP_289194033.1, 4146 aa), O5O44_RS08955 (WP_289194038.1, 3677 aa), O5O44_RS09335 (WP_289194110.1, 630 aa), O5O44_RS10440 (WP_289194303.1, 2746 aa), O5O44_RS10450 (WP_289194305.1, 479 aa), O5O44_RS10820 (WP_289194368.1, 674 aa), O5O44_RS12545 (WP_289194647.1, 5679 aa)
- CTD-C, Type IX system secreted protein, contains C-terminal sorting domain type C (COG6086): O5O44_RS02310 (WP_289195577.1, 762 aa)
Not found in this genome: SprA (COG6073)
